Organism: Shigella boydii CDC 3083-94. Proteins placed by automatic annotation (unreviewed entries).

Sub-pathway: L-glutamate from L-proline
Step 2 of 2: L-glutamate gamma-semialdehyde dehydrogenase (EC 1.2.1.88); proline dehydrogenase (EC 1.5.5.2). Genes: putA (SbBS512_E2304, B2TTP2)
  L-glutamate 5-semialdehyde + NAD(+) + H2O = L-glutamate + NADH + 2 H(+) [RHEA:30235]
  L-proline + a quinone = (S)-1-pyrroline-5-carboxylate + a quinol + H(+) [RHEA:23784]

Pathway: L-proline degradation into L-glutamate (amino-acid degradation) in Shigella boydii CDC 3083-94.
